Pathway: RNA polymerase - Aliarcobacter cryaerophilus
KEGG pathway acre03020
Organism: Aliarcobacter cryaerophilus (Prokaryotes > Bacteria > Campylobacterota > Aliarcobacter)
Derived from the reference map by orthology, which does not show that the pathway is active here.
Class: Genetic Information Processing > Transcription

Genes:
  rpoB (ACRYA_0442): DNA-directed RNA polymerase, beta subunit [K03043; EC 2.7.7.6]
  rpoC (ACRYA_0443): DNA-directed RNA polymerase, beta' subunit [K03046; EC 2.7.7.6]
  rpoA (ACRYA_0810): DNA-directed RNA polymerase, alpha subunit [K03040; EC 2.7.7.6]
  rpoZ (ACRYA_1557): DNA-directed RNA polymerase, omega subunit [K03060; EC 2.7.7.6]
